Clusters of the STRING functional association network
Organism: Acinetobacter junii

Mostly uncharacterized, incl. Aspartyl/asparaginy/proline hydroxylase, and Phosphatidic acid phosphatase type 2/haloperoxidase: APU48313.1, nahR, APU48598.1, APU48599.1, fbp_1, APU49403.1, APU49404.1, APU49503.1, amtB_3, APU49506.1, APU49507.1, APU49510.1, ybjG, APU49523.1, citN, APU49525.1, APU49608.1, APU49609.1, APU49610.1, APU49611.1, lpxO, lpxO-2
Mixed, incl. Aspartyl/asparaginy/proline hydroxylase, and Cobalamin metabolic process: APU48598.1, APU48599.1, fbp_1, APU49403.1, APU49404.1, APU49503.1, amtB_3, APU49506.1, APU49507.1, APU49510.1, APU49608.1, APU49609.1, APU49610.1, APU49611.1, lpxO, lpxO-2
Mixed, incl. Aspartyl/asparaginy/proline hydroxylase, and Sulfatase, N-terminal: amtB_3, APU49506.1, APU49507.1, APU49510.1, lpxO, lpxO-2
Mixed, incl. Regulation of isomerase activity, and Protein of unknown function (DUF559): APU48598.1, APU48599.1, fbp_1, APU49403.1, APU49404.1, APU49503.1
Mixed, incl. Citrate transporter, and Gram-negative porin: APU48313.1, nahR, ybjG, APU49523.1, citN, APU49525.1
Mixed, incl. Pyridoxine biosynthesis, and Elongation factor Tu GTP binding domain: pdxH, APU48275.1, APU48276.1, lepA, lepB, APU48279.1, rnc, era, APU48282.1, APU48283.1, pdxJ, APU48285.1
Mixed, incl. Cellular amino acid catabolic process, and Purine nucleobase metabolic process: rrf, APU47303.1, APU47304.1, APU47305.1, APU47306.1, APU47457.1, gabT, gabD, BVL33_03635, APU47676.1, APU47677.1, APU47929.1, betA, betB, betI, APU47933.1, APU47934.1, APU47935.1, argD, astA, astD, astB, astE, APU48179.1, APU48180.1, APU50001.1, uraH, APU48342.1, uraD, uraH-2, APU48479.1, APU48480.1, hpxO, APU48483.1, APU48484.1, APU48485.1, hutC, APU48489.1, hutU, hutH, proY, hutI, hutG, APU48533.1, maiA, fahA, APU48637.1, APU48638.1, APU48734.1, APU49047.1, APU49048.1, APU49049.1, APU49526.1, APU49731.1, APU49732.1
Mixed, incl. Aldehyde dehydrogenase, glutamic acid active site, and Purine nucleobase metabolic process: rrf, APU47303.1, APU47304.1, APU47305.1, APU47306.1, APU47457.1, gabT, gabD, BVL33_03635, APU47676.1, APU47677.1, APU47929.1, betA, betB, betI, APU47933.1, APU47934.1, APU47935.1, argD, astA, astD, astB, astE, APU48179.1, APU48180.1, APU50001.1, uraH, APU48342.1, uraD, uraH-2, APU48479.1, APU48480.1, hpxO, APU48483.1, APU48484.1, APU48485.1, APU48533.1, maiA, fahA, APU48637.1, APU48638.1, APU48734.1, APU49526.1, APU49731.1, APU49732.1
Mixed, incl. Aldehyde dehydrogenase, glutamic acid active site, and Alpha-amino acid catabolic process: rrf, APU47303.1, APU47304.1, APU47305.1, APU47306.1, APU47457.1, gabT, gabD, BVL33_03635, APU47676.1, APU47677.1, APU47929.1, betA, betB, betI, APU47933.1, APU47934.1, APU47935.1, argD, astA, astD, astB, astE, APU48179.1, APU48180.1, maiA, fahA, APU48637.1, APU48638.1, APU49526.1, APU49731.1, APU49732.1
Mixed, incl. Aldehyde dehydrogenase, glutamic acid active site, and Arginine and proline metabolism: rrf, APU47303.1, APU47304.1, APU47305.1, APU47306.1, APU47457.1, gabT, gabD, APU47929.1, betA, betB, betI, APU47933.1, APU47934.1, APU47935.1, argD, astA, astD, astB, astE, APU48179.1, APU48180.1, APU49526.1, APU49731.1, APU49732.1
Mixed, incl. Arginine metabolism, and Aldehyde dehydrogenase, cysteine active site: APU47457.1, gabT, gabD, argD, astA, astD, astB, astE, APU48179.1, APU48180.1, APU49526.1, APU49731.1, APU49732.1
Arginine metabolism: argD, astA, astD, astB, astE
Aldehyde dehydrogenase NAD(P)-dependent, and Gamma-aminobutyric acid metabolic process: APU47457.1, gabT, gabD, APU49526.1, APU49731.1, APU49732.1
Mixed, incl. Choline metabolic process, and BCCT transporter family: rrf, APU47303.1, APU47304.1, APU47305.1, APU47306.1, APU47929.1, betA, betB, betI, APU47933.1, APU47934.1, APU47935.1
Choline metabolic process, and BCCT transporter family: rrf, APU47929.1, betA, betB, betI
Mixed, incl. Elongation factor Tu GTP binding domain, and mRNA processing: lepA, lepB, APU48279.1, rnc, era, APU48283.1
Mixed, incl. Fumarylacetoacetase-like, C-terminal, and YcxB-like protein: BVL33_03635, APU47676.1, APU47677.1, maiA, fahA, APU48637.1, APU48638.1
Purine nucleobase metabolic process, and Xanthine transport: uraH, uraD, uraH-2, APU48479.1, APU48480.1, hpxO, APU48483.1, APU48484.1, APU48485.1, APU48533.1
Transthyretin, and Microbody: uraH, uraD, uraH-2, APU48479.1, APU48485.1
Formate metabolic process: hutC, APU48489.1, hutU, hutH, hutI, hutG
Mostly uncharacterized, incl. Response to arsenic-containing substance, and Heterocycle catabolic process: APU47244.1, APU47245.1, APU47246.1, lspA_1, fkpB, APU47250.1, APU47400.1, APU47445.1, BVL33_03980, APU47734.1, APU47736.1, APU47737.1, APU47738.1, arsC, arsR, APU49970.1, arsB, arsH, APU47974.1, APU49983.1, APU47991.1, APU47993.1, APU49984.1, APU48147.1, APU48148.1, APU48149.1, APU48150.1, APU48151.1, APU48306.1, APU48332.1, APU48333.1, APU48334.1, APU48763.1, tsaA, fpr_1, BVL33_11240, APU49035.1, APU49394.1, prmA_1, APU49595.1, APU49703.1, APU49704.1, APU49870.1, APU49871.1, APU49873.1, APU49874.1, APU49875.1, APU49876.1, APU49877.1
Mostly uncharacterized, incl. Amino acid salvage, and Activator of Hsp90 ATPase homolog 1-like protein: APU47244.1, APU47245.1, APU47246.1, lspA_1, fkpB, APU47250.1, BVL33_03980, APU47734.1, APU47736.1, APU47737.1, APU47738.1, APU49983.1, APU47991.1, APU47993.1, APU49984.1, APU48147.1, APU48148.1, APU48149.1, APU48150.1, APU48151.1, APU48306.1, APU48763.1, BVL33_11240, APU49035.1, APU49394.1, prmA_1, APU49595.1, APU49703.1, APU49704.1
Mixed, incl. Activator of Hsp90 ATPase homolog 1-like protein, and Glyoxalase/Bleomycin resistance protein/Dihydroxybiphenyl dioxygenase: BVL33_03980, APU47734.1, APU47736.1, APU47737.1, APU47738.1, APU48149.1, APU48306.1, APU48763.1, BVL33_11240, APU49035.1, APU49394.1, prmA_1, APU49595.1, APU49703.1, APU49704.1
Activator of Hsp90 ATPase homolog 1-like protein, and Glyoxalase/Bleomycin resistance protein/Dihydroxybiphenyl dioxygenase: APU48149.1, APU48306.1, APU48763.1, BVL33_11240, APU49035.1, APU49595.1
Mixed, incl. Cytochrome b562, and Chloride transport: BVL33_03980, APU47734.1, APU47736.1, APU47737.1, APU47738.1
Mixed, incl. Amino acid salvage, and AAA domain: APU47244.1, APU47245.1, APU47246.1, lspA_1, fkpB, APU47250.1, APU49983.1, APU47991.1, APU47993.1, APU49984.1
Mixed, incl. Cytidylyltransferase-like, and Aspartic-type peptidase activity: APU47245.1, APU47246.1, lspA_1, fkpB, APU47250.1
Mixed, incl. Response to arsenic-containing substance, and ferredoxin-NADP+ reductase activity: APU47400.1, APU47445.1, arsC, arsR, APU49970.1, arsB, arsH, APU47974.1, APU48332.1, APU48333.1, APU48334.1, tsaA, fpr_1, APU49870.1, APU49871.1, APU49873.1, APU49874.1, APU49875.1, APU49876.1, APU49877.1
Mixed, incl. Response to arsenic-containing substance, and ferredoxin-NADP+ reductase activity: APU47400.1, APU47445.1, arsC, arsR, APU49970.1, arsB, arsH, APU47974.1, APU48332.1, APU48333.1, APU48334.1, tsaA, fpr_1
ferredoxin-NADP+ reductase activity, and ArsC family: APU47400.1, APU47445.1, APU47974.1, tsaA, fpr_1
Response to arsenic-containing substance, and Protein tetramerization: arsC, arsR, APU49970.1, arsB, arsH
Mixed, incl. DSBA-like thioredoxin domain, and Translation initiation factor activity: APU49873.1, APU49874.1, APU49875.1, APU49876.1, APU49877.1
Mostly uncharacterized, incl. Oxidative phosphorylation, and Metallo-beta-lactamase: APU49954.1, APU47463.1, APU47464.1, APU47987.1, APU47988.1, APU48181.1, APU48182.1, APU48290.1, APU48327.1, APU48328.1, fdxA, BVL33_07410, APU48337.1, APU48463.1, APU48464.1, APU48465.1, APU48466.1, APU48468.1, APU48469.1, BVL33_08180, APU48471.1, APU48566.1, APU48613.1, APU48614.1, APU48615.1, sstT, APU48617.1, bigR, BVL33_10090, APU48828.1, APU48829.1, APU48862.1, cydA_2, cydB, cydX, APU48866.1, APU49360.1, ndh, APU49363.1, APU49364.1, APU49365.1, APU49366.1, BVL33_13095, APU49380.1
Mostly uncharacterized, incl. Metallo-beta-lactamase, and FAD/NAD(P)-binding domain superfamily: APU49954.1, APU47463.1, APU47464.1, APU47987.1, APU47988.1, APU48181.1, APU48182.1, APU48290.1, APU48327.1, APU48328.1, fdxA, BVL33_07410, APU48337.1, APU48463.1, APU48464.1, APU48465.1, APU48466.1, APU48468.1, APU48469.1, BVL33_08180, APU48471.1, APU48566.1, APU48613.1, APU48614.1, APU48615.1, sstT, APU48617.1, bigR, BVL33_10090, APU48828.1, APU48829.1, APU49360.1, ndh, APU49363.1, APU49364.1, APU49365.1, APU49366.1, APU49380.1
Mostly uncharacterized, incl. FAD/NAD(P)-binding domain superfamily, and Sulphur transport: APU49954.1, APU47463.1, APU47464.1, APU48181.1, APU48182.1, APU48290.1, BVL33_07410, APU48337.1, APU48463.1, APU48464.1, APU48465.1, APU48466.1, APU48468.1, APU48469.1, BVL33_08180, APU48471.1, APU48613.1, APU48614.1, APU48615.1, sstT, APU48617.1, bigR, BVL33_10090, APU48828.1, APU48829.1, APU49360.1, ndh, APU49363.1, APU49364.1, APU49365.1, APU49366.1
Mixed, incl. Cryptochrome/DNA photolyase, FAD-binding domain-like superfamily, and NAD(P)-binding Rossmann-like domain: APU49954.1, APU47463.1, APU47464.1, APU48181.1, APU48182.1, APU48290.1, BVL33_07410, APU48337.1, APU48468.1, APU48469.1, BVL33_08180, APU48471.1, APU49360.1, ndh, APU49363.1, APU49364.1, APU49365.1, APU49366.1
Mixed, incl. NAD(P)-binding Rossmann-like domain, and Isoprenylcysteine carboxyl methyltransferase (ICMT) family: APU49954.1, APU47463.1, APU47464.1, APU48181.1, APU48182.1, APU48290.1, BVL33_07410, APU48337.1, APU48468.1, APU48469.1, BVL33_08180, APU48471.1
Mixed, incl. NAD(P)-binding Rossmann-like domain, and Isoprenylcysteine carboxyl methyltransferase (ICMT) family: APU49954.1, APU47463.1, APU47464.1, APU48468.1, APU48469.1, BVL33_08180, APU48471.1
Mixed, incl. Cryptochrome/DNA photolyase, FAD-binding domain-like superfamily, and NAD dependent epimerase/dehydratase family: APU48181.1, APU48182.1, APU48290.1, BVL33_07410, APU48337.1
Mixed, incl. Response to UV, and NAD metabolic process: APU49360.1, ndh, APU49363.1, APU49364.1, APU49365.1, APU49366.1
